Target: Thoc7
Organism: Rattus norvegicus (translated from human by orthology)
Identifier: A0A0G2K0L6

Regulation collected from pathway and interaction resources:
1. A0A0G2JSI8 regulates transcription of Thoc7 [HTRIdb; PMID 20610535]
2. Binding partners, no direction known: A0A8I5ZVV2 [HINT, HPRD, IntAct, SPIKE; PMID 19059247, 26496610, 33191911, 37020021]; Chd3 [HPRD, SPIKE; PMID 16169070, 17145710]; Got2 [HPRD, SPIKE; PMID 16169070, 17145710]